Organism: Rickettsia rickettsii str. 'Sheila Smith'. Proteins placed by automatic annotation (unreviewed entries).

Sub-pathway: CDP-diacylglycerol from sn-glycerol 3-phosphate
Step 3 of 3: phosphatidate cytidylyltransferase (EC 2.7.7.41). Genes: A1G_03320 (A0A0H3AWV6)
  a 1,2-diacyl-sn-glycero-3-phosphate + CTP + H(+) = a CDP-1,2-diacyl-sn-glycerol + diphosphate [RHEA:16229]

Pathway: CDP-diacylglycerol biosynthesis (phospholipid metabolism) in Rickettsia rickettsii str. 'Sheila Smith'.
